Nutrient uptake > phosphorus assimilation > phosphate uptake > phosphate transporter (PHO1)
Aegilops tauschii, MapMan bin assignment (PLAZA 5.0)

Identifier: 25.3.2.2
Parent bin: Nutrient uptake > phosphorus assimilation > phosphate uptake

Genes assigned to this bin (3):
- AET6Gv20932200
- AET7Gv20571800
- AET6Gv20931300
